# Endocytosis - Trachymyrmex septentrionalis
KEGG pathway tsep04144
Organism: Trachymyrmex septentrionalis (Eukaryotes > Animals > Insects > Hymenoptera)
Derived from the reference map by orthology, which does not show that the pathway is active here.
Only part of this genome's gene assignments is listed here.
Class: Cellular Processes > Transport and catabolism

## Interactions and regulation (reference wiring, genes placed by orthology)
  Key: -> activation, -| inhibition, => induced expression, =| repressed expression, --- binding, -+- dissociation, ..> indirect effect, -/- lost interaction, ... state change.
  babo phosphorylates Smox
  the complex of EndoA/EndoB + Cbl --- Egfr/108754257 [FGFR2]
  the complex of lqf + Eps-15 --- Egfr/108754257 [FGFR2]
  Cbl group (Cbl, Nedd4, elgi, Smurf, Su(dx), 108747558 [TRAF6]) ubiquitinates Egfr/108754257 [FGFR2]
  Src64B phosphorylates 108754464 [CAV3]
  Vps45 --- Rbsn-5
  Rbsn-5 --- Past1
  Past1 --- Rip11
  Rip11 --- Rab11/108745303 [RAB11A]
  Chmp1 --- Vps2

## Genes
  PIP5K59B (108755923): 1-phosphatidylinositol-4-phosphate 5-kinase [K00889; EC 2.7.1.68]
  Gprk1 (108752934): beta-adrenergic-receptor kinase [K00910; EC 2.7.11.15]
  Pld (108756174): phospholipase D1/2 [K01115; EC 3.1.4.4]
  shi (108751679): dynamin 1/3 [K01528; EC 3.6.5.5]
  108747558: TNF receptor-associated factor 6 [K03175; EC 2.3.2.27]
  108751109: partitioning defective protein 3 [K04237]
  Egfr (108747756): epidermal growth factor receptor [K04361; EC 2.7.10.1]
  108753386: cdc42 homolog [K04393]
  108755727: cdc42 homolog [K04393]
  Rho1 (108755683): ras-like GTP-binding protein Rho1 isoform X1 [K04513]
  Chc (108750709): clathrin heavy chain [K04646]
  babo (108747818): TGF-beta receptor type-1 [K04674; EC 2.7.11.30]
  Smurf (108751652): E3 ubiquitin ligase SMURF1/2 [K04678; EC 2.3.2.26]
  108748841: MAD, mothers against decapentaplegic interacting protein [K04679]
  Cbl (108745347): E3 ubiquitin-protein ligase CBL [K04707; EC 2.3.2.27]
  108754257: fibroblast growth factor receptor 2 [K05093; EC 2.7.10.1]
  Su(dx) (108752772): NEDD4-like E3 ubiquitin-protein ligase WWP1 [K05633; EC 2.3.2.26]
  Src64B (108755465): tyrosine-protein kinase Src [K05704; EC 2.7.10.2]
  Arpc5 (108752734): actin related protein 2/3 complex, subunit 5 [K05754]
  Arpc4 (108747203): actin related protein 2/3 complex, subunit 4 [K05755]
  Arpc3A (108756793): actin related protein 2/3 complex, subunit 3 [K05756]
  Arpc1 (108748051): actin related protein 2/3 complex, subunit 1A/1B [K05757]
  Arpc2 (108749779): actin related protein 2/3 complex, subunit 2 [K05758]
  aPKC (108749683): atypical protein kinase C iota type [K06069; EC 2.7.11.13]
  par-6 (108745664): partitioning defective protein 6 [K06093]
  Lerp (108753198): insulin-like growth factor 2 receptor [K06564]
  Rab35 (108747719): ras-related protein Rab-35 [K07876]
  Rab5 (108752958): ras-related protein Rab-5B isoform X1 [K07888]
  Rab7 (108747333): ras-related protein Rab-7a [K07897; EC 3.6.5.2]
  Rab8 (108748171): ras-related protein Rab-8A isoform X1 [K07901]
  Rab10 (108755469): ras-related protein Rab-10 [K07903]
  108745303: ras-related protein Rab-11A-like [K07904]
  Rab11 (108755261): ras-related protein Rab-11A-like [K07904]
  Arf79F (108755803): ADP-ribosylation factor 1 [K07937]
  Arf102F (108750721): ADP-ribosylation factor 2 [K07939]
  Arf51F (108755875): ADP-ribosylation factor 6 [K07941]
  Gprk2 (108756863): G protein-coupled receptor kinase [K08291; EC 2.7.11.16]
  cpa (108750661): F-actin-capping protein subunit alpha [K10364]
  cpb (108746894): F-actin-capping protein subunit beta [K10365]
  Khc (108750238): kinesin family member 5 (plus-end-directed kinesin ATPase) [K10396; EC 5.6.1.3]
  Nedd4 (108752051): E3 ubiquitin-protein ligase NEDD4 [K10591; EC 2.3.2.26]
  EndoA (108746917): endophilin-A [K11247]
  EndoB (108747466): endophilin-B1 [K11248]
  AP-2alpha (108755154): AP-2 complex subunit alpha [K11824]
  AP-2mu (108745936): AP-2 complex subunit mu-1 [K11826]
  AP-2sigma (108755519): AP-2 complex subunit sigma-1 [K11827]
  108754031: ubiquitin carboxyl-terminal hydrolase 8 [K11839; EC 3.4.19.12]
  108747224: STAM-binding protein [K11866; EC 3.4.19.12]
  elgi (108748923): E3 ubiquitin-protein ligase NRDP1 [K11981; EC 2.3.2.27]
  Hrs (108752115): hepatocyte growth factor-regulated tyrosine kinase substrate [K12182]
  TSG101 (108748963): ESCRT-I complex subunit TSG101 [K12183]
  lsn (108752333): ESCRT-II complex subunit VPS22 [K12188]
  Vps25 (108749002): ESCRT-II complex subunit VPS25 [K12189]
  Vps36 (108752127): ESCRT-II complex subunit VPS36 [K12190]
  Vps2 (108750272): charged multivesicular body protein 2A [K12191]
  Vps24 (108747206): charged multivesicular body protein 3 [K12193]
  Vps20 (108746476): charged multivesicular body protein 6 [K12195]
  Chmp1 (108755858): charged multivesicular body protein 1 [K12197]
  Vps60 (108752221): charged multivesicular body protein 5 [K12198]
  ALiX (108756752): programmed cell death 6-interacting protein [K12200]
  lqf (108746084): epsin [K12471]
  Eps-15 (108754313): epidermal growth factor receptor substrate 15 [K12472]
  Dab (108750808): disabled homolog 2 [K12475]
  Vps45 (108747496): vacuolar protein sorting-associated protein 45 [K12479]
  Rbpn-5 (108751153): Rab GTPase-binding effector protein 1 [K12480]
  Rbsn-5 (108745451): rabenosyn-5 [K12481]
  108751769: RUN and FYVE domain-containing protein 1/2 [K12482]
  Past1 (108748169): EH domain-containing protein 1 [K12483]
  Rip11 (108748423): Rab11 family-interacting protein 1/2/5 [K12484]
  nuf (108753028): Rab11 family-interacting protein 3/4 [K12485]
  108746214: stromal membrane-associated protein [K12486]
  Git (108754363): G protein-coupled receptor kinase interactor 2 [K12487]
  Asap (108755438): Arf-GAP with SH3 domain, ANK repeat and PH domain-containing protein [K12488]
  CenB1A (108747990): Arf-GAP with coiled-coil, ANK repeat and PH domain-containing protein [K12489]
  CenG1A (108748686): Arf-GAP with GTPase, ANK repeat and PH domain-containing protein 1/3/4/5/6/9/11 [K12491]
  ArfGAP1 (108748124): ADP-ribosylation factor GTPase-activating protein 1 [K12492]
  ArfGAP3 (108750302): ADP-ribosylation factor GTPase-activating protein 2/3 [K12493]
  Efa6 (108747221): PH and SEC7 domain-containing protein [K12494]
  siz (108752565): IQ motif and SEC7 domain-containing protein [K12495]
  108754464: caveolin 3 [K12959]
  108753763: charged multivesicular body protein 7 [K15053]
  Arp2 (108755726): actin-related protein 2 [K17260]
  108749329: sorting nexin-4 [K17919]
  step (108746562): cytohesin [K18441]
  Sec71 (108756079): brefeldin A-inhibited guanine nucleotide-exchange protein [K18442]
  garz (108753608): Golgi-specific brefeldin A-resistance guanine nucleotide exchange factor 1 [K18443]
  108755667: WASH complex subunit 1 [K18461]
  108750010: WASH complex subunit 2 [K18462]
  CCDC53 (108748751): WASH complex subunit 3 [K18463]
  Strump (108750556): WASH complex subunit 5 [K18464]
  SWIP (108746920): WASH complex subunit 4 [K18465]
  Vps26 (108754818): vacuolar protein sorting-associated protein 26A/B [K18466]
  Vps29 (108745743): vacuolar protein sorting-associated protein 29 [K18467]
  108753823: vacuolar protein sorting-associated protein 35 [K18468]
  Arp3 (108750883): actin-related protein 3 [K18584]
  108746619: maspardin [K19367]
  Ist1 (108748817): vacuolar protein sorting-associated protein IST1 [K19476]
  Smox (108755935): mothers against decapentaplegic homolog 3 [K23605]
  108747946: neural Wiskott-Aldrich syndrome protein [K23612]
